1,4-dihydroxy-2-naphthoate biosynthesis in Nocardioides exalbidus

Class: Quinol/quinone metabolism. Proteins placed by automatic annotation (unreviewed entries).

Sub-pathway: 1,4-dihydroxy-2-naphthoate from chorismate
Step 2 of 7: 2-succinyl-5-enolpyruvyl-6-hydroxy-3-cyclohexene-1-carboxylic-acid synthase (EC 2.2.1.9). Genes: menD (SAMN04489844_2095, A0A1H4RMN0)
  isochorismate + 2-oxoglutarate + H(+) = 5-enolpyruvoyl-6-hydroxy-2-succinyl-cyclohex-3-ene-1-carboxylate + CO2 [RHEA:25593]
Step 4 of 7: o-succinylbenzoate synthase (EC 4.2.1.113). Genes: menC (SAMN04489844_2094, A0A1H4RMF4)
  (1R,6R)-6-hydroxy-2-succinyl-cyclohexa-2,4-diene-1-carboxylate = 2-succinylbenzoate + H2O [RHEA:10196]
Step 6 of 7: 1,4-dihydroxy-2-naphthoyl-CoA synthase (EC 4.1.3.36). Genes: menB (SAMN04489844_1297, A0A1H4N7E2)
  2-succinylbenzoyl-CoA + H(+) = 1,4-dihydroxy-2-naphthoyl-CoA + H2O [RHEA:26562]

Not placed at a step:
Other members. Genes: SAMN04489844_3870 (A0A1H4YNR8)
